Protein glycosylation in Arenimonas oryziterrae DSM 21050 = YC6267

Class: Protein modification. Proteins placed by automatic annotation (unreviewed entries).

Other members. Genes: N789_08805 (A0A091AXH5)
